Organism: Botrimarina colliarenosi. Proteins placed by automatic annotation (unreviewed entries).

Other members. Genes: Pla108_07700 (A0A5C6AK06)

Pathway: UDP-alpha-D-xylose biosynthesis (nucleotide-sugar biosynthesis) in Botrimarina colliarenosi.
